Coenzyme F0 biosynthesis in Natronorubrum halalkaliphilum

Class: Cofactor biosynthesis. Proteins placed by automatic annotation (unreviewed entries).

Member: 7,8-didemethyl-8-hydroxy-5-deazariboflavin synthase (EC 4.3.1.32). Genes: cofG (GS429_16290, A0A6B0VQ11)
  5-amino-5-(4-hydroxybenzyl)-6-(D-ribitylimino)-5,6-dihydrouracil + S-adenosyl-L-methionine = 7,8-didemethyl-8-hydroxy-5-deazariboflavin + 5'-deoxyadenosine + L-methionine + NH4(+) + H(+) [RHEA:55204]
